Organism: Vulgatibacter incomptus. Proteins placed by automatic annotation (unreviewed entries).

Sub-pathway: IMP from 5-formamido-1-(5-phospho-D-ribosyl)imidazole-4-carboxamide
Step 1 of 1: IMP cyclohydrolase (EC 3.5.4.10); phosphoribosylaminoimidazolecarboxamide formyltransferase (EC 2.1.2.3). Genes: purH (AKJ08_1498, A0A0K1PCG1)
  IMP + H2O = 5-formamido-1-(5-phospho-D-ribosyl)imidazole-4-carboxamide [RHEA:18445]
  (6R)-10-formyltetrahydrofolate + 5-amino-1-(5-phospho-beta-D-ribosyl)imidazole-4-carboxamide = 5-formamido-1-(5-phospho-D-ribosyl)imidazole-4-carboxamide + (6S)-5,6,7,8-tetrahydrofolate [RHEA:22192]

Sub-pathway: N(1)-(5-phospho-D-ribosyl)glycinamide from 5-phospho-alpha-D-ribose 1-diphosphate
Step 1 of 2: amidophosphoribosyltransferase (EC 2.4.2.14). Genes: purF (AKJ08_0051, A0A0K1P982)
  5-phospho-beta-D-ribosylamine + L-glutamate + diphosphate = 5-phospho-alpha-D-ribose 1-diphosphate + L-glutamine + H2O [RHEA:14905]
Step 2 of 2: phosphoribosylamine--glycine ligase (EC 6.3.4.13). Genes: purD (AKJ08_1497, A0A0K1PC64)
  5-phospho-beta-D-ribosylamine + glycine + ATP = N(1)-(5-phospho-beta-D-ribosyl)glycinamide + ADP + phosphate + H(+) [RHEA:17453]

Sub-pathway: N(2)-formyl-N(1)-(5-phospho-D-ribosyl)glycinamide from N(1)-(5-phospho-D-ribosyl)glycinamide (10-formyl THF route)
Step 1 of 1: phosphoribosylglycinamide formyltransferase 1 (EC 2.1.2.2). Genes: purN (AKJ08_0252, A0A0K1P8L7)
  N(1)-(5-phospho-beta-D-ribosyl)glycinamide + (6R)-10-formyltetrahydrofolate = N(2)-formyl-N(1)-(5-phospho-beta-D-ribosyl)glycinamide + (6S)-5,6,7,8-tetrahydrofolate + H(+) [RHEA:15053]

Sub-pathway: N(2)-formyl-N(1)-(5-phospho-D-ribosyl)glycinamide from N(1)-(5-phospho-D-ribosyl)glycinamide (formate route)
Step 1 of 1: phosphoribosylglycinamide formyltransferase 2 (EC 6.3.1.21). Genes: purT (AKJ08_3209, A0A0K1PH36)
  N(1)-(5-phospho-beta-D-ribosyl)glycinamide + formate + ATP = N(2)-formyl-N(1)-(5-phospho-beta-D-ribosyl)glycinamide + ADP + phosphate + H(+) [RHEA:24829]

Sub-pathway: 5-amino-1-(5-phospho-D-ribosyl)imidazole from N(2)-formyl-N(1)-(5-phospho-D-ribosyl)glycinamide
Step 1 of 2: phosphoribosylformylglycinamidine synthase (EC 6.3.5.3). Genes: purL (AKJ08_0033, A0A0K1P881), purS (AKJ08_0031, A0A0K1P960)
  N(2)-formyl-N(1)-(5-phospho-beta-D-ribosyl)glycinamide + L-glutamine + ATP + H2O = 2-formamido-N(1)-(5-O-phospho-beta-D-ribosyl)acetamidine + L-glutamate + ADP + phosphate + H(+) [RHEA:17129]
Step 1 of 2: phosphoribosylformylglycinamidine synthase (EC 6.3.5.3); glutaminase (EC 3.5.1.2). Genes: purQ (AKJ08_0032, A0A0K1P800)
  N(2)-formyl-N(1)-(5-phospho-beta-D-ribosyl)glycinamide + L-glutamine + ATP + H2O = 2-formamido-N(1)-(5-O-phospho-beta-D-ribosyl)acetamidine + L-glutamate + ADP + phosphate + H(+) [RHEA:17129]
  L-glutamine + H2O = L-glutamate + NH4(+) [RHEA:15889]
Step 2 of 2: phosphoribosylformylglycinamidine cyclo-ligase (EC 6.3.3.1). Genes: purM (AKJ08_0253, A0A0K1P8X9)
  2-formamido-N(1)-(5-O-phospho-beta-D-ribosyl)acetamidine + ATP = 5-amino-1-(5-phospho-beta-D-ribosyl)imidazole + ADP + phosphate + H(+) [RHEA:23032]

Sub-pathway: 5-amino-1-(5-phospho-D-ribosyl)imidazole-4-carboxylate from 5-amino-1-(5-phospho-D-ribosyl)imidazole (N5-CAIR route)
Step 2 of 2: 5-(carboxyamino)imidazole ribonucleotide mutase (EC 5.4.99.18). Genes: purE (AKJ08_1496, A0A0K1PDB3)
  5-carboxyamino-1-(5-phospho-D-ribosyl)imidazole + H(+) = 5-amino-1-(5-phospho-D-ribosyl)imidazole-4-carboxylate [RHEA:13193]

Sub-pathway: 5-amino-1-(5-phospho-D-ribosyl)imidazole-4-carboxamide from 5-amino-1-(5-phospho-D-ribosyl)imidazole-4-carboxylate
Step 1 of 2: phosphoribosylaminoimidazolesuccinocarboxamide synthase (EC 6.3.2.6). Genes: purC (AKJ08_0426, A0A0K1PA96)
  5-amino-1-(5-phospho-D-ribosyl)imidazole-4-carboxylate + L-aspartate + ATP = (2S)-2-[5-amino-1-(5-phospho-beta-D-ribosyl)imidazole-4-carboxamido]succinate + ADP + phosphate + 2 H(+) [RHEA:22628]
Step 2 of 2: adenylosuccinate lyase (EC 4.3.2.2). Genes: AKJ08_0424 (A0A0K1P954)
  (2S)-2-[5-amino-1-(5-phospho-beta-D-ribosyl)imidazole-4-carboxamido]succinate = 5-amino-1-(5-phospho-beta-D-ribosyl)imidazole-4-carboxamide + fumarate [RHEA:23920]
  N(6)-(1,2-dicarboxyethyl)-AMP = fumarate + AMP [RHEA:16853]

Pathway: IMP biosynthesis via de novo pathway (purine metabolism) in Vulgatibacter incomptus.
